Organism: Carpinus fangiana
Source: MapMan bin assignment (PLAZA 5.0)

Genes assigned to this bin (2):
- Cfa001936
- Cfa012562

MapMan bin: RNA biosynthesis > organelle machinery > RNA polymerase activities > plastid-encoded RNA polymerase (PEP) complex > regulatory co-factor components > component TAC17
Identifier: 15.6.1.2.3.7
Parent bin: RNA biosynthesis > organelle machinery > RNA polymerase activities > plastid-encoded RNA polymerase (PEP) complex > regulatory co-factor components
